Organism: Oryza sativa Kitaake
Source: MapMan bin assignment (PLAZA 5.0)

Ubiquitin conjugating component Pex4 (1):
OsKitaake02g259700

Ubiquitin ligase component Pex12 (1):
OsKitaake10g126700

Membrane anchor component Pex22 (2):
OsKitaake04g272500 OsKitaake04g305300

MapMan bin: Protein translocation > peroxisome > importomer translocation system > receptor monoubiquitination system
Identifier: 23.4.1.3
Parent bin: Protein translocation > peroxisome > importomer translocation system
Child terms with annotated genes: Protein translocation > peroxisome > importomer translocation system > receptor monoubiquitination system > ubiquitin conjugating component Pex4 (1); Protein translocation > peroxisome > importomer translocation system > receptor monoubiquitination system > ubiquitin ligase component Pex12 (1); Protein translocation > peroxisome > importomer translocation system > receptor monoubiquitination system > membrane anchor component Pex22 (2)
